Organism: Pseudohalioglobus lutimaris. Proteins placed by automatic annotation (unreviewed entries).

Sub-pathway: L-tryptophan from chorismate
Step 1 of 5: anthranilate synthase (EC 4.1.3.27). Genes: trpE (C0039_13565, A0A2N5X144)
  chorismate + L-glutamine = anthranilate + pyruvate + L-glutamate + H(+) [RHEA:21732]
Step 2 of 5: anthranilate phosphoribosyltransferase (EC 2.4.2.18). Genes: trpD (C0039_13575, A0A2N5X140)
  N-(5-phospho-beta-D-ribosyl)anthranilate + diphosphate = 5-phospho-alpha-D-ribose 1-diphosphate + anthranilate [RHEA:11768]
Step 3 of 5: phosphoribosylanthranilate isomerase (EC 5.3.1.24). Genes: trpF (C0039_07795, A0A2N5X4L8)
  N-(5-phospho-beta-D-ribosyl)anthranilate = 1-(2-carboxyphenylamino)-1-deoxy-D-ribulose 5-phosphate [RHEA:21540]
Step 4 of 5: indole-3-glycerol-phosphate synthase (EC 4.1.1.48). Genes: trpC (C0039_13580, A0A2N5X157)
  1-(2-carboxyphenylamino)-1-deoxy-D-ribulose 5-phosphate + H(+) = (1S,2R)-1-C-(indol-3-yl)glycerol 3-phosphate + CO2 + H2O [RHEA:23476]
Step 5 of 5: tryptophan synthase (EC 4.2.1.20). Genes: trpB (C0039_07800, A0A2N5X4K8), trpA (C0039_07805, A0A2N5X4L1)
  (1S,2R)-1-C-(indol-3-yl)glycerol 3-phosphate + L-serine = D-glyceraldehyde 3-phosphate + L-tryptophan + H2O [RHEA:10532]

Pathway: L-tryptophan biosynthesis (amino-acid biosynthesis) in Pseudohalioglobus lutimaris.
